# RNA biosynthesis > transcriptional regulation > NF-Y transcription factor complex > component NF-YC

Organism: Marchantia polymorpha
Source: MapMan bin assignment (MapMan store resource 538)

Genes assigned to this bin (3):
- mapoly0005s0152
- mapoly0053s0058
- mapoly0029s0049

Identifier: 15.5.49.3
Parent bin: RNA biosynthesis > transcriptional regulation > NF-Y transcription factor complex
